# Nucleotide metabolism > purines > ribonucleotide (RN) anabolism > glycinamide RN transformylase

Organism: Hordeum vulgare
Source: MapMan bin assignment (PLAZA 5.0)

Genes assigned to this bin (1):
- Horvu_MOREX_7H01G295900

Identifier: 6.1.1.3
Parent bin: Nucleotide metabolism > purines > ribonucleotide (RN) anabolism
